Vitamins and Cofactor Biosynthesis in Gordonia bronchialis DSM 43247
Subsystem of EMBL GEMs Gordonia bronchialis DSM 43247, a genome-scale metabolic model of Gordonia bronchialis DSM 43247. It holds 6 reactions and 4 genes.
The model file names no subsystems; reactions are grouped by the subsystem or pathway that their identifiers have in BiGG, VMH, KEGG or MetaCyc, so a group may be only a fragment of its pathway.

- CoA + H2O -> 2 H+ + Pantetheine 4'-phosphate + Adenosine 3',5'-bisphosphate in the cytosol. Acyl Carrier Protein Synthase (EC 3.6.1.-), encoded by WP_012832427.1.
- 4-Amino-5-hydroxymethyl-2-methylpyrimidine + CTP -> 4-Amino-2-methyl-5-phosphomethylpyrimidine + CDP + H+ in the cytosol. Hydroxymethylpyrimidine kinase (CTP), encoded by WP_012832562.1.
- 4-Amino-5-hydroxymethyl-2-methylpyrimidine + UTP -> 4-Amino-2-methyl-5-phosphomethylpyrimidine + H+ + UDP in the cytosol. Hydroxymethylpyrimidine kinase (UTP), encoded by WP_012832562.1.
- 4-Amino-5-hydroxymethyl-2-methylpyrimidine + GTP -> 4-Amino-2-methyl-5-phosphomethylpyrimidine + GDP + H+ in the cytosol. Hydroxymethylpyrimidine kinase (GTP), encoded by WP_012832562.1.
- 2-C-methyl-D-erythritol 2,4-cyclodiphosphate + H+ + Ferredoxin (reduced form 4:2) -> 1-hydroxy-2-methyl-2-(E)-butenyl 4-diphosphate + H2O + Ferredoxin (oxidized form 4:2) in the cytosol. 2C-methyl-D-erythritol 2,4 cyclodiphosphate dehydratase, encoded by WP_012833925.1.
- D-4'-Phosphopantothenate + CTP + L-Cysteine -> N-((R)-4-Phosphopantothenoyl)-L-cysteine + CDP + H+ + Phosphate in the cytosol. Phosphopantothenate-cysteine ligase (EC 6.3.2.5), encoded by WP_012834144.1.